A KEGG organism pathway
Organism: Thalassolituus hydrocarboniclasticus (Prokaryotes > Bacteria > other Gammaproteobacteria > Thalassolituus)
Derived from the reference map by orthology, which does not show that the pathway is active here.
Only part of this genome's gene assignments is listed here.

Reaction sequence 1 (genes listed for only part of it):
(1) Pyruvate => (S)-2-Acetolactate. (S)-2-Acetolactate + CO2 <=> 2 Pyruvate (R00226, EC 2.2.1.6). Catalysed by acetolactate synthase I/II/III large subunit: HUF19_16260; acetolactate synthase I/III small subunit: ilvN (HUF19_04035).
(2) (S)-2-Acetolactate <=> 3-Hydroxy-3-methyl-2-oxobutanoic acid (R05071, EC 1.1.1.86). Catalysed by ketol-acid reductoisomerase: ilvC (HUF19_02375).
(3) 3-Hydroxy-3-methyl-2-oxobutanoic acid <=> (R)-2,3-Dihydroxy-3-methylbutanoate. (R)-2,3-Dihydroxy-3-methylbutanoate + NADP+ <=> 3-Hydroxy-3-methyl-2-oxobutanoic acid + NADPH + H+ (R04440, EC 1.1.1.86). Catalysed by ketol-acid reductoisomerase: ilvC.
* Alternative to steps 2-3: (S)-2-Acetolactate => (R)-2,3-Dihydroxy-3-methylbutanoate. (R)-2,3-Dihydroxy-3-methylbutanoate + NADP+ <=> (S)-2-Acetolactate + NADPH + H+ (R04439, EC 1.1.1.86). Catalysed by ketol-acid reductoisomerase: ilvC.
(4) (R)-2,3-Dihydroxy-3-methylbutanoate => 3-Methyl-2-oxobutanoic acid. (R)-2,3-Dihydroxy-3-methylbutanoate <=> 3-Methyl-2-oxobutanoic acid + H2O (R04441, EC 4.2.1.9). Catalysed by dihydroxy-acid dehydratase: ilvD (HUF19_01425).
(5) 3-Methyl-2-oxobutanoic acid => L-Valine. Reaction R01214.
(6) New starting compound: 2-Oxobutanoate => (S)-2-Aceto-2-hydroxybutanoate. Pyruvate + 2-Oxobutanoate <=> (S)-2-Aceto-2-hydroxybutanoate + CO2 (R08648, EC 2.2.1.6). Catalysed by acetolactate synthase I/II/III large subunit: HUF19_16260; acetolactate synthase I/III small subunit: ilvN.
(7) (S)-2-Aceto-2-hydroxybutanoate <=> (R)-3-Hydroxy-3-methyl-2-oxopentanoate (R05069, EC 1.1.1.86). Catalysed by ketol-acid reductoisomerase: ilvC.
(8) (R)-3-Hydroxy-3-methyl-2-oxopentanoate <=> (R)-2,3-Dihydroxy-3-methylpentanoate. (R)-2,3-Dihydroxy-3-methylpentanoate + NADP+ <=> (R)-3-Hydroxy-3-methyl-2-oxopentanoate + NADPH + H+ (R05068, EC 1.1.1.86). Catalysed by ketol-acid reductoisomerase: ilvC.
(9) (R)-2,3-Dihydroxy-3-methylpentanoate => (S)-3-Methyl-2-oxopentanoic acid. (R)-2,3-Dihydroxy-3-methylpentanoate <=> (S)-3-Methyl-2-oxopentanoic acid + H2O (R05070, EC 4.2.1.9). Catalysed by dihydroxy-acid dehydratase: ilvD.
(10) (S)-3-Methyl-2-oxopentanoic acid => L-Isoleucine. Reaction R02199.

Reaction sequence 2:
(1) 3-Methyl-2-oxobutanoic acid + Acetyl-CoA => alpha-Isopropylmalate. alpha-Isopropylmalate + CoA <=> Acetyl-CoA + 3-Methyl-2-oxobutanoic acid + H2O (R01213, EC 2.3.3.13). Catalysed by 2-isopropylmalate synthase: HUF19_02450.
(2) alpha-Isopropylmalate <=> (2R,3S)-3-Isopropylmalate. alpha-Isopropylmalate <=> 2-Isopropylmaleate + H2O (R03968, EC 4.2.1.33). Catalysed by 3-isopropylmalate/(R)-2-methylmalate dehydratase large subunit: leuC (HUF19_07950); 3-isopropylmalate/(R)-2-methylmalate dehydratase small subunit: leuD (HUF19_07955). Then: (2R,3S)-3-Isopropylmalate <=> 2-Isopropylmaleate + H2O (R04001, EC 4.2.1.33). Catalysed by 3-isopropylmalate/(R)-2-methylmalate dehydratase large subunit: leuC; 3-isopropylmalate/(R)-2-methylmalate dehydratase small subunit: leuD.
(3) (2R,3S)-3-Isopropylmalate => 4-Methyl-2-oxopentanoate. (2R,3S)-3-Isopropylmalate + NAD+ <=> (2S)-2-Isopropyl-3-oxosuccinate + NADH + H+ (R04426, EC 1.1.1.85). Catalysed by 3-isopropylmalate dehydrogenase: leuB (HUF19_07960). Then: 4-Methyl-2-oxopentanoate + CO2 <=> (2S)-2-Isopropyl-3-oxosuccinate (R01652). Non-enzymatic.

Reaction sequence 3 (genes listed for only part of it):
(1) Pyruvate => (R)-2-Methylmalate. Reaction R07399.
(2) (R)-2-Methylmalate => 2-Methylmaleate. (R)-2-Methylmalate <=> 2-Methylmaleate + H2O (R03896, EC 4.2.1.35). Catalysed by 3-isopropylmalate/(R)-2-methylmalate dehydratase large subunit: leuC; 3-isopropylmalate/(R)-2-methylmalate dehydratase small subunit: leuD.
(3) 2-Methylmaleate => D-erythro-3-Methylmalate. 2-Methylmaleate + H2O <=> D-erythro-3-Methylmalate (R03898, EC 4.2.1.35). Catalysed by 3-isopropylmalate/(R)-2-methylmalate dehydratase large subunit: leuC; 3-isopropylmalate/(R)-2-methylmalate dehydratase small subunit: leuD.
(4) D-erythro-3-Methylmalate => 2-Oxobutanoate. 2-Oxobutanoate + CO2 + NADH + H+ <=> D-erythro-3-Methylmalate + NAD+ (R00994, EC 1.1.1.85). Catalysed by 3-isopropylmalate dehydrogenase: leuB.

Further reactions:
* L-Threonine => 2-Oxobutanoate. L-Threonine <=> 2-Oxobutanoate + Ammonia (R00996, EC 4.3.1.19). Catalysed by threonine dehydratase: ilvA (HUF19_17325).
* 3-Methyl-2-oxobutanoic acid <=> L-Valine. L-Valine + Pyruvate <=> 3-Methyl-2-oxobutanoic acid + L-Alanine (R01215, EC 2.6.1.66). Catalysed by alanine-synthesizing transaminase: HUF19_09500.

The pathway described above: Valine, leucine and isoleucine biosynthesis - Thalassolituus hydrocarboniclasticus
KEGG pathway twan00290
Class: Metabolism > Amino acid metabolism

Modules complete in this genome:
* Valine/isoleucine biosynthesis, pyruvate => valine / 2-oxobutanoate => isoleucine (M00019)
* Isoleucine biosynthesis, threonine => 2-oxobutanoate => isoleucine (M00570)
* Leucine biosynthesis, 2-oxoisovalerate => 2-oxoisocaproate (M00432)
